A KEGG organism pathway
Organism: Vibrio mimicus (Prokaryotes > Bacteria > other Gammaproteobacteria > Vibrio)
The steps and any description are KEGG's general ones. This genome's genes are matched to them by orthology.

[Reaction sequence 1 (genes listed for only part of it)]
1) Palmitoyl-CoA => trans-Hexadec-2-enoyl-CoA. Palmitoyl-CoA + FAD <=> trans-Hexadec-2-enoyl-CoA + FADH2 (R01279, EC 1.3.99.-). Catalysed by acyl-CoA dehydrogenase: AL543_17985, fadE (AL543_20475).
2) trans-Hexadec-2-enoyl-CoA <=> (S)-3-Hydroxyhexadecanoyl-CoA. (S)-3-Hydroxyhexadecanoyl-CoA <=> trans-Hexadec-2-enoyl-CoA + H2O (R04738, EC 4.2.1.17). Catalysed by 3-hydroxyacyl-CoA dehydrogenase / enoyl-CoA hydratase / 3-hydroxybutyryl-CoA epimerase: AL543_14355; 3-hydroxyacyl-CoA dehydrogenase / enoyl-CoA hydratase / 3-hydroxybutyryl-CoA epimerase / enoyl-CoA isomerase: fadB (AL543_09430).
3) (S)-3-Hydroxyhexadecanoyl-CoA <=> 3-Oxopalmitoyl-CoA. (S)-3-Hydroxyhexadecanoyl-CoA + NAD+ <=> 3-Oxopalmitoyl-CoA + NADH + H+ (R04737, EC 1.1.1.35). Catalysed by 3-hydroxyacyl-CoA dehydrogenase / enoyl-CoA hydratase / 3-hydroxybutyryl-CoA epimerase: AL543_14355; 3-hydroxyacyl-CoA dehydrogenase / enoyl-CoA hydratase / 3-hydroxybutyryl-CoA epimerase / enoyl-CoA isomerase: fadB.
4) 3-Oxopalmitoyl-CoA <=> Tetradecanoyl-CoA + Acetyl-CoA. Tetradecanoyl-CoA + Acetyl-CoA <=> CoA + 3-Oxopalmitoyl-CoA (R03991, EC 2.3.1.16). Catalysed by acetyl-CoA acyltransferase: fadA (AL543_09435), fadI (AL543_14350).
5) Tetradecanoyl-CoA => trans-Tetradec-2-enoyl-CoA. Tetradecanoyl-CoA + FAD <=> trans-Tetradec-2-enoyl-CoA + FADH2 (R03990, EC 1.3.99.-). Catalysed by acyl-CoA dehydrogenase: AL543_17985, fadE.
6) trans-Tetradec-2-enoyl-CoA <=> (S)-3-Hydroxytetradecanoyl-CoA. (S)-3-Hydroxytetradecanoyl-CoA <=> trans-Tetradec-2-enoyl-CoA + H2O (R04740, EC 4.2.1.17). Catalysed by 3-hydroxyacyl-CoA dehydrogenase / enoyl-CoA hydratase / 3-hydroxybutyryl-CoA epimerase: AL543_14355; 3-hydroxyacyl-CoA dehydrogenase / enoyl-CoA hydratase / 3-hydroxybutyryl-CoA epimerase / enoyl-CoA isomerase: fadB.
7) (S)-3-Hydroxytetradecanoyl-CoA <=> 3-Oxotetradecanoyl-CoA. (S)-3-Hydroxytetradecanoyl-CoA + NAD+ <=> 3-Oxotetradecanoyl-CoA + NADH (R04739, EC 1.1.1.35). Catalysed by 3-hydroxyacyl-CoA dehydrogenase / enoyl-CoA hydratase / 3-hydroxybutyryl-CoA epimerase: AL543_14355; 3-hydroxyacyl-CoA dehydrogenase / enoyl-CoA hydratase / 3-hydroxybutyryl-CoA epimerase / enoyl-CoA isomerase: fadB.
8) 3-Oxotetradecanoyl-CoA <=> Lauroyl-CoA + Acetyl-CoA. Lauroyl-CoA + Acetyl-CoA <=> CoA + 3-Oxotetradecanoyl-CoA (R03858, EC 2.3.1.16). Catalysed by acetyl-CoA acyltransferase: fadA, fadI.
9) Lauroyl-CoA => 2-trans-Dodecenoyl-CoA. Lauroyl-CoA + FAD <=> 2-trans-Dodecenoyl-CoA + FADH2 (R03857, EC 1.3.99.-). Catalysed by acyl-CoA dehydrogenase: AL543_17985, fadE.
10) 2-trans-Dodecenoyl-CoA <=> (S)-3-Hydroxydodecanoyl-CoA. (S)-3-Hydroxydodecanoyl-CoA <=> 2-trans-Dodecenoyl-CoA + H2O (R04170, EC 4.2.1.17). Catalysed by 3-hydroxyacyl-CoA dehydrogenase / enoyl-CoA hydratase / 3-hydroxybutyryl-CoA epimerase: AL543_14355; 3-hydroxyacyl-CoA dehydrogenase / enoyl-CoA hydratase / 3-hydroxybutyryl-CoA epimerase / enoyl-CoA isomerase: fadB.
11) (S)-3-Hydroxydodecanoyl-CoA <=> 3-Oxododecanoyl-CoA. (S)-3-Hydroxydodecanoyl-CoA + NAD+ <=> 3-Oxododecanoyl-CoA + NADH + H+ (R04741, EC 1.1.1.35). Catalysed by 3-hydroxyacyl-CoA dehydrogenase / enoyl-CoA hydratase / 3-hydroxybutyryl-CoA epimerase: AL543_14355; 3-hydroxyacyl-CoA dehydrogenase / enoyl-CoA hydratase / 3-hydroxybutyryl-CoA epimerase / enoyl-CoA isomerase: fadB.
12) 3-Oxododecanoyl-CoA <=> Decanoyl-CoA + Acetyl-CoA. Decanoyl-CoA + Acetyl-CoA <=> CoA + 3-Oxododecanoyl-CoA (R04742, EC 2.3.1.16). Catalysed by acetyl-CoA acyltransferase: fadA, fadI.
13) Decanoyl-CoA => trans-Dec-2-enoyl-CoA. Decanoyl-CoA + FAD <=> trans-Dec-2-enoyl-CoA + FADH2 (R04754, EC 1.3.99.-). Catalysed by acyl-CoA dehydrogenase: AL543_17985, fadE.
14) trans-Dec-2-enoyl-CoA <=> (S)-Hydroxydecanoyl-CoA. (S)-Hydroxydecanoyl-CoA <=> trans-Dec-2-enoyl-CoA + H2O (R04744, EC 4.2.1.17). Catalysed by 3-hydroxyacyl-CoA dehydrogenase / enoyl-CoA hydratase / 3-hydroxybutyryl-CoA epimerase: AL543_14355; 3-hydroxyacyl-CoA dehydrogenase / enoyl-CoA hydratase / 3-hydroxybutyryl-CoA epimerase / enoyl-CoA isomerase: fadB.
15) (S)-Hydroxydecanoyl-CoA <=> 3-Oxodecanoyl-CoA. Reaction R04743. No gene is listed for this step.
16) 3-Oxodecanoyl-CoA <=> Octanoyl-CoA + Acetyl-CoA. Octanoyl-CoA + Acetyl-CoA <=> CoA + 3-Oxodecanoyl-CoA (R03778, EC 2.3.1.16). Catalysed by acetyl-CoA acyltransferase: fadA, fadI.
17) Octanoyl-CoA => trans-Oct-2-enoyl-CoA. Octanoyl-CoA + FAD <=> trans-Oct-2-enoyl-CoA + FADH2 (R03777, EC 1.3.99.-). Catalysed by acyl-CoA dehydrogenase: AL543_17985, fadE.
18) trans-Oct-2-enoyl-CoA <=> (S)-3-Hydroxyoctanoyl-CoA. (S)-3-Hydroxyoctanoyl-CoA <=> trans-Oct-2-enoyl-CoA + H2O (R04746, EC 4.2.1.17). Catalysed by 3-hydroxyacyl-CoA dehydrogenase / enoyl-CoA hydratase / 3-hydroxybutyryl-CoA epimerase: AL543_14355; 3-hydroxyacyl-CoA dehydrogenase / enoyl-CoA hydratase / 3-hydroxybutyryl-CoA epimerase / enoyl-CoA isomerase: fadB.
19) (S)-3-Hydroxyoctanoyl-CoA <=> 3-Oxooctanoyl-CoA. (S)-3-Hydroxyoctanoyl-CoA + NAD+ <=> 3-Oxooctanoyl-CoA + NADH + H+ (R04745, EC 1.1.1.35). Catalysed by 3-hydroxyacyl-CoA dehydrogenase / enoyl-CoA hydratase / 3-hydroxybutyryl-CoA epimerase: AL543_14355; 3-hydroxyacyl-CoA dehydrogenase / enoyl-CoA hydratase / 3-hydroxybutyryl-CoA epimerase / enoyl-CoA isomerase: fadB.
20) 3-Oxooctanoyl-CoA <=> Hexanoyl-CoA + Acetyl-CoA. Hexanoyl-CoA + Acetyl-CoA <=> CoA + 3-Oxooctanoyl-CoA (R04747, EC 2.3.1.16). Catalysed by acetyl-CoA acyltransferase: fadA, fadI.
21) Hexanoyl-CoA => trans-Hex-2-enoyl-CoA. Hexanoyl-CoA + FAD <=> trans-Hex-2-enoyl-CoA + FADH2 (R04751, EC 1.3.99.-). Catalysed by acyl-CoA dehydrogenase: AL543_17985, fadE.
22) trans-Hex-2-enoyl-CoA <=> (S)-Hydroxyhexanoyl-CoA. (S)-Hydroxyhexanoyl-CoA <=> trans-Hex-2-enoyl-CoA + H2O (R04749, EC 4.2.1.17). Catalysed by 3-hydroxyacyl-CoA dehydrogenase / enoyl-CoA hydratase / 3-hydroxybutyryl-CoA epimerase: AL543_14355; 3-hydroxyacyl-CoA dehydrogenase / enoyl-CoA hydratase / 3-hydroxybutyryl-CoA epimerase / enoyl-CoA isomerase: fadB.
23) (S)-Hydroxyhexanoyl-CoA <=> 3-Oxohexanoyl-CoA. (S)-Hydroxyhexanoyl-CoA + NAD+ <=> 3-Oxohexanoyl-CoA + NADH + H+ (R04748, EC 1.1.1.35). Catalysed by 3-hydroxyacyl-CoA dehydrogenase / enoyl-CoA hydratase / 3-hydroxybutyryl-CoA epimerase: AL543_14355; 3-hydroxyacyl-CoA dehydrogenase / enoyl-CoA hydratase / 3-hydroxybutyryl-CoA epimerase / enoyl-CoA isomerase: fadB.
24) 3-Oxohexanoyl-CoA <=> Butanoyl-CoA + Acetyl-CoA. Acetyl-CoA + Butanoyl-CoA <=> CoA + 3-Oxohexanoyl-CoA (R01177, EC 2.3.1.16, 2.3.1.9). Catalysed by acetyl-CoA C-acetyltransferase: AL543_03625; acetyl-CoA acyltransferase: fadA, fadI.
25) Butanoyl-CoA => Crotonoyl-CoA. Butanoyl-CoA + FAD <=> FADH2 + Crotonoyl-CoA (R01175, EC 1.3.99.-). Catalysed by acyl-CoA dehydrogenase: AL543_17985, fadE.
26) Crotonoyl-CoA <=> (S)-3-Hydroxybutanoyl-CoA. (S)-3-Hydroxybutanoyl-CoA <=> Crotonoyl-CoA + H2O (R03026, EC 4.2.1.17). Catalysed by 3-hydroxyacyl-CoA dehydrogenase / enoyl-CoA hydratase / 3-hydroxybutyryl-CoA epimerase: AL543_14355; 3-hydroxyacyl-CoA dehydrogenase / enoyl-CoA hydratase / 3-hydroxybutyryl-CoA epimerase / enoyl-CoA isomerase: fadB.
27) (S)-3-Hydroxybutanoyl-CoA <=> Acetoacetyl-CoA. (S)-3-Hydroxybutanoyl-CoA + NAD+ <=> Acetoacetyl-CoA + NADH + H+ (R01975, EC 1.1.1.35). Catalysed by 3-hydroxyacyl-CoA dehydrogenase / enoyl-CoA hydratase / 3-hydroxybutyryl-CoA epimerase: AL543_14355; 3-hydroxyacyl-CoA dehydrogenase / enoyl-CoA hydratase / 3-hydroxybutyryl-CoA epimerase / enoyl-CoA isomerase: fadB.
28) Acetoacetyl-CoA <=> Acetyl-CoA. 2 Acetyl-CoA <=> CoA + Acetoacetyl-CoA (R00238, EC 2.3.1.16, 2.3.1.9). Catalysed by acetyl-CoA C-acetyltransferase: AL543_03625; acetyl-CoA acyltransferase: fadA, fadI.

[Further reactions]
Hexadecanoic acid <=> Palmitoyl-CoA. ATP + Hexadecanoic acid + CoA <=> AMP + Palmitoyl-CoA + Diphosphate (R01280, EC 6.2.1.3). Catalysed by long-chain-fatty-acid---CoA ligase: AL543_06505, AL543_07235, AL543_19190.
(S)-3-Hydroxybutanoyl-CoA <=> (R)-3-Hydroxybutanoyl-CoA (R03276, EC 5.1.2.3). Catalysed by 3-hydroxyacyl-CoA dehydrogenase / enoyl-CoA hydratase / 3-hydroxybutyryl-CoA epimerase: AL543_14355; 3-hydroxyacyl-CoA dehydrogenase / enoyl-CoA hydratase / 3-hydroxybutyryl-CoA epimerase / enoyl-CoA isomerase: fadB.
cis,cis-3,6-Dodecadienoyl-CoA <=> trans,cis-Lauro-2,6-dienoyl-CoA (R04756, EC 5.3.3.8). Catalysed by 3-hydroxyacyl-CoA dehydrogenase / enoyl-CoA hydratase / 3-hydroxybutyryl-CoA epimerase / enoyl-CoA isomerase: fadB.
Primary alcohol <=> Aldehyde. Primary alcohol + NAD+ <=> Aldehyde + NADH + H+ (R00623, EC 1.1.1.1). Catalysed by acetaldehyde dehydrogenase / alcohol dehydrogenase: AL543_19445; alcohol dehydrogenase: AL543_04075.

Name of this pathway: Fatty acid degradation - Vibrio mimicus
KEGG pathway vmi00071
Class: Metabolism > Lipid metabolism

[Modules complete in this genome]
beta-Oxidation, acyl-CoA synthesis (M00086)
beta-Oxidation (M00087)
